AGORA2 Lysinibacillus sphaericus OT4b25: Methionine and cysteine metabolism
Organism: Lysinibacillus sphaericus OT4b25
25 reactions and 24 genes.
Reactions are grouped by the subsystem they have in other AGORA2 strains.

1. Acireductone Synthase (Homo Sapiens) (DKMPPD3)
   2,3-diketo-5-methylthio-1-phosphopentane + H2O → 1,2-Dihydroxy-5-(Methylthio)Pent-1-En-3-One + H+ + phosphate  (cytoplasm)
   Genes: Lysinibacillus_sphaericus_OT4b25__.RAST.CDS.1014
   MetaNetX MNXR71471

2. homoserine O-trans-acetylase (HSERTA), EC 2.3.1.31
   Acetyl-CoA + L-homoserine ⇌ O-Acetyl-L-homoserine + CoA  (cytoplasm)
   Genes: Lysinibacillus_sphaericus_OT4b25__.RAST.CDS.3693
   MetaNetX MNXR3046

3. O-acetylhomoserine (thiol)-lyase (AHSERL2), EC 2.5.1.49
   O-Acetyl-L-homoserine + Hydrogen sulfide → Acetate + H+ + L-homocysteine  (cytoplasm)
   Genes: Lysinibacillus_sphaericus_OT4b25__.RAST.CDS.280
   MetaNetX MNXR30666

4. O-Acetyl-L-homoserine acetate-lyase (AHSERL3), EC 2.5.1.49
   O-Acetyl-L-homoserine + Reduced thioredoxin + thiosulfate(2-) ⇌ Acetate + H+ + L-homocysteine + Sulfite + Oxidized thioredoxin  (cytoplasm)
   Genes: Lysinibacillus_sphaericus_OT4b25__.RAST.CDS.280
   MetaNetX MNXR93985

5. cysteine synthase (Thiosulfate) (CYSS3r), EC 2.5.1.47
   O-Acetyl-L-serine + Reduced thioredoxin + thiosulfate(2-) ⇌ Acetate + L-cysteine + H+ + Sulfite + Oxidized thioredoxin  (cytoplasm)
   Genes: Lysinibacillus_sphaericus_OT4b25__.RAST.CDS.497
   MetaNetX MNXR82091

6. Cysteine Desulfhydrase (CYSDS), EC 4.4.1.1
   L-cysteine + H2O → Hydrogen sulfide + Ammonium + Pyruvate  (cytoplasm)
   Genes: Lysinibacillus_sphaericus_OT4b25__.RAST.CDS.2469
   MetaNetX MNXR82085

7. cysteine synthase (CYSS), EC 2.5.1.47
   O-Acetyl-L-serine + Hydrogen sulfide → Acetate + L-cysteine + H+  (cytoplasm)
   Genes: Lysinibacillus_sphaericus_OT4b25__.RAST.CDS.497
   MetaNetX MNXR30965

8. O-Acetyl-L-homoserine succinate-lyase (adding cysteine) (METB1), EC 2.5.1.48
   O-Acetyl-L-homoserine + L-cysteine → Acetate + L-cystathionine + H+  (cytoplasm)
   Genes: Lysinibacillus_sphaericus_OT4b25__.RAST.CDS.2470
   MetaNetX MNXR79604

9. cystathionine b-lyase (CYSTL), EC 4.4.1.8
   L-cystathionine + H2O → L-homocysteine + Ammonium + Pyruvate  (cytoplasm)
   Genes: Lysinibacillus_sphaericus_OT4b25__.RAST.CDS.2469
   MetaNetX MNXR93712

10. 5-MethyltetrahydrofolateL-homocysteine S-methyltransferase (METSr), EC 2.1.1.13
   5-Methyltetrahydrofolate + L-homocysteine ⇌ H+ + L-methionine + 5,6,7,8-Tetrahydrofolate  (cytoplasm)
   Genes: Lysinibacillus_sphaericus_OT4b25__.RAST.CDS.1145
   MetaNetX MNXR3495

11. Methionine Adenosyltransferase (METAT), EC 2.5.1.6
   ATP + H2O + L-methionine → S-Adenosyl-L-methionine + phosphate + Diphosphate  (cytoplasm)
   Genes: Lysinibacillus_sphaericus_OT4b25__.RAST.CDS.1626
   Rhea 21083; KEGG R00177; MetaNetX MNXR101407

12. Methyltransferase (5MTHCYST), EC 2.1.1.-
   5 Methyltetrahydropteroyltri L glutamate + S-Adenosyl-L-homocysteine + H+ ⇌ S-Adenosyl-L-methionine + Tetrahydropteroyltri L glutamate  (cytoplasm)
   Genes: Lysinibacillus_sphaericus_OT4b25__.RAST.CDS.2897
   MetaNetX MNXR29256

13. S-Adenosyl-L-methionine DNA cytosine-5--methyltransferase (AMETDNAMT)
   S-Adenosyl-L-methionine + DNA cytosine → S-Adenosyl-L-homocysteine + DNA 5-methylcytosine + H+  (cytoplasm)
   Genes: Lysinibacillus_sphaericus_OT4b25__.RAST.CDS.3206
   MetaNetX MNXR59724

14. S-adenosylhomocysteine nucleosidase reversible (AHCYSNS_r), EC 3.2.2.9
   S-Adenosyl-L-homocysteine + H2O ⇌ Adenine + S-Ribosyl-L-homocysteine  (cytoplasm)
   Genes: (Lysinibacillus_sphaericus_OT4b25__.RAST.CDS.2008 or Lysinibacillus_sphaericus_OT4b25__.RAST.CDS.940) and (Lysinibacillus_sphaericus_OT4b25__.RAST.CDS.2008 or Lysinibacillus_sphaericus_OT4b25__.RAST.CDS.940)
   MetaNetX MNXR579

15. S-ribosylhomocysteine cleavage enzyme (RHCCE), EC 4.4.1.21
   S-Ribosyl-L-homocysteine → 4,5-dihydroxy-2,3-pentanedione + L-homocysteine  (cytoplasm)
   Genes: Lysinibacillus_sphaericus_OT4b25__.RAST.CDS.4162
   MetaNetX MNXR4623

16. 5 methyltetrahydropteroyltriglutamate homocysteine S methyltransferase (MTHPTGHM), EC 2.1.1.14
   5 Methyltetrahydropteroyltri L glutamate + L-homocysteine → L-methionine + Tetrahydropteroyltri L glutamate  (cytoplasm)
   Genes: Lysinibacillus_sphaericus_OT4b25__.RAST.CDS.2897
   MetaNetX MNXR7613

17. L-methionine-S-oxide reductase, reversible (METSOXR1r), EC 1.8.4.13, 1.8.4.14
   L-Methionine Sulfoxide + Reduced thioredoxin ⇌ H2O + L-methionine + Oxidized thioredoxin  (cytoplasm)
   Genes: Lysinibacillus_sphaericus_OT4b25__.RAST.CDS.3032 or Lysinibacillus_sphaericus_OT4b25__.RAST.CDS.3117 or Lysinibacillus_sphaericus_OT4b25__.RAST.CDS.3139
   MetaNetX MNXR83306

18. O-succinylhomoserine lyase reversible (SHSL1r), EC 4.2.99.9
   L-cysteine + O-Succinyl-L-homoserine ⇌ L-cystathionine + H+ + Succinate  (cytoplasm)
   Genes: Lysinibacillus_sphaericus_OT4b25__.RAST.CDS.2470
   MetaNetX MNXR15065

19. O-succinylhomoserine lyase (H2S), irreversible (SHSL2), EC 4.2.99.9
   Hydrogen sulfide + O-Succinyl-L-homoserine → H+ + L-homocysteine + Succinate  (cytoplasm)
   Genes: Lysinibacillus_sphaericus_OT4b25__.RAST.CDS.280
   MetaNetX MNXR32404

20. homoserine O-succinyltransferase (HSST), EC 2.3.1.46
   L-homoserine + Succinyl-CoA → CoA + O-Succinyl-L-homoserine  (cytoplasm)
   Genes: Lysinibacillus_sphaericus_OT4b25__.RAST.CDS.2852 or Lysinibacillus_sphaericus_OT4b25__.RAST.CDS.2853
   MetaNetX MNXR3051

21. O-succinylhomoserine lyase (elimination) (SHSL4)
   H2O + O-Succinyl-L-homoserine → 2-Oxobutanoate + H+ + Ammonium + Succinate  (cytoplasm)
   Genes: Lysinibacillus_sphaericus_OT4b25__.RAST.CDS.2470

22. RE3009C
   Phosphoadenosine phosphosulfate + Reduced thioredoxin → 2 H+ + adenosine 3,5-bismonophosphate(4-) + Sulfite + Oxidized thioredoxin  (cytoplasm)
   Genes: Lysinibacillus_sphaericus_OT4b25__.RAST.CDS.1557 and Lysinibacillus_sphaericus_OT4b25__.RAST.CDS.1557
   MetaNetX MNXR83571

23. Serine acetyltransferase (EC 2.3.1.30) (SERATi)
   Acetyl-CoA + L-serine → O-Acetyl-L-serine + CoA  (cytoplasm)
   Genes: Lysinibacillus_sphaericus_OT4b25__.RAST.CDS.244 or Lysinibacillus_sphaericus_OT4b25__.RAST.CDS.726
   MetaNetX MNXR4808

24. 2-keto-4-methylthiobutyrate transamination (UNK3), EC 2.6.1.5, 2.6.1.57
   2-keto-4-methylthiobutyrate + L-glutamate → 2-Oxoglutarate + L-methionine  (cytoplasm)
   Genes: Lysinibacillus_sphaericus_OT4b25__.RAST.CDS.205
   KEGG R07396; MetaNetX MNXR95923

25. L-Serine Ammonia-Lyase Ec:4.3.1.17 (r0060)
   L-serine → Ammonium + Pyruvate  (cytoplasm)
   Genes: Lysinibacillus_sphaericus_OT4b25__.RAST.CDS.4351 and Lysinibacillus_sphaericus_OT4b25__.RAST.CDS.4350
   MetaNetX MNXR84190